A KEGG organism pathway
Organism: Ursus americanus (American black bear) (Eukaryotes > Animals > Mammals > Carnivora)
Derived from the reference map by orthology, which does not show that the pathway is active here.

## Interactions and regulation (reference wiring, genes placed by orthology)
- TLR2 activates MYD88.
- MYD88 activates IRAK4.
- IRAK4 activates TAB1/TAB2.
- NFKB1/RELA dissociates from NFKBIB/NFKBIA/NFKBIE.
- NFKB1/RELA induces expression of TNF and IL6.
- FAS activates FADD.
- FADD activates CASP8.
- CASP8 activates CASP3 and BID.
- BID activates BAX/BAK1.
- BAX/BAK1 indirectly activates CYCS/123782054 [CYC]/123798082 [CYC].
- CYCS/123782054 [CYC]/123798082 [CYC] activates APAF1.
- APAF1 activates CASP9.
- CASP9 activates CASP3.
- EIF2AK2 activates FADD.
- RIGI activates MAVS.
- MAVS activates the complex of TRAF6 + MAP3K7 + TAB1/TAB2 and TRAF3.
- The complex of TRAF6 + MAP3K7 + TAB1/TAB2 activates CHUK/IKBKB/IKBKG by phosphorylation.
- CHUK/IKBKB/IKBKG phosphorylates NFKBIB/NFKBIA/NFKBIE.
- TRAF3 activates the complex of TBK1 + IKBKE.
- The complex of TBK1 + IKBKE activates IRF7 and IRF3 by phosphorylation.
- IRF3 induces expression of LOC123781241 group (LOC123781241, LOC123781249, LOC123781251, LOC123781252, LOC123781255, LOC123781256, LOC123781260, LOC123781283, LOC123781329) and IFNB1.
- IRF7 induces expression of LOC123781241 group and IFNB1.
- IFNB1 group (IFNB1, LOC123781241, LOC123781249, LOC123781251, LOC123781252, LOC123781255, LOC123781256, LOC123781260, LOC123781283, LOC123781329) activates IFNAR1.
- IFNAR1 activates JAK1 and TYK2.
- JAK1 activates the complex of STAT1 + STAT2 + IRF9.
- The complex of STAT1 + STAT2 + IRF9 induces expression of EIF2AK2, OAS3/OAS1, IRF7, CXCL10 and ISG15.
- TYK2 activates the complex of STAT1 + STAT2 + IRF9.
- The complex of TAP1/TAP2 + TAPBP binds the complex of PDIA3 + CALR.
- The complex of PDIA3 + CALR binds 123780238 [MHC1] group (123780238 [MHC1], 123785045 [MHC1], 123791023 [MHC1], 123791025 [MHC1], 123791026 [MHC1], 123791029 [MHC1], 123793445 [MHC1], 123794160 [MHC1]).
- 123780238 [MHC1] group binds B2M.
- The complex of SIN3A + SAP30L/SAP30 + CIRSR + NCOR2 + HDAC1/HDAC2 inhibits RBPJ/RBPJL.
- RBPJ/RBPJL induces expression of CR2, HES1, FCER2, RUNX3 and MYC.
- USP7 activates TP53.
- TP53 induces expression of CDKN1A, GADD45G/GADD45B/GADD45A, BAX, BAK1, DDB2 and POLK.
- TRAF3/TRAF5 indirectly activates PIK3CD group (PIK3CD, PIK3CA, PIK3CB, PIK3R2, PIK3R3, PIK3R1) and MAP3K14.
- MAP3K14 activates CHUK by phosphorylation.
- CHUK activates RELB/NFKB2 by phosphorylation.
- RELB/NFKB2 induces expression of FCER2, ENTPD1/ENTPD3/ENTPD8, CD40, CD44, ITGAL, CD58, ICAM1, VIM, TNFAIP3 and BCL2.
- PIK3CD group activates Phosphatidylinositol-3,4,5-trisphosphate.
- Phosphatidylinositol-3,4,5-trisphosphate activates AKT2/AKT3/AKT1.
- NFKB1/RELA induces expression of FCER2, ENTPD1/ENTPD3/ENTPD8, CD40, CD44, ITGAL, CD58, ICAM1, VIM, TNFAIP3 and BCL2.
- MDM2 inhibits TP53 by ubiquitination.
- TRADD indirectly activates MAP3K14.
- TRADD activates the complex of TRAF6 + TAB1/TAB2 + MAP3K7 and the complex of TRAF2 + RIPK1.
- The complex of TRAF2 + RIPK1 activates MAP2K3/MAP2K6.
- MAP2K3/MAP2K6 activates MAPK13 group (MAPK13, MAPK14, MAPK12, MAPK11) by phosphorylation.
- MAPK13 group activates JUN by phosphorylation.
- JUN induces expression of FCER2, ENTPD1/ENTPD3/ENTPD8, CD40, CD44, ITGAL, CD58, ICAM1, VIM, TNFAIP3 and BCL2.
- MAP3K7 activates CHUK/IKBKB/IKBKG and MAP2K4/MAP2K7 by phosphorylation.
- MAP2K4/MAP2K7 activates MAPK10/MAPK9/MAPK8 by phosphorylation.
- MAPK10/MAPK9/MAPK8 activates JUN by phosphorylation.
- NEDD4 inhibits LYN and SYK by ubiquitination.
- SYK activates PIK3CD group.
- PIK3CD group activates RAC1.
- LYN activates PIK3CD group.
- JAK3 activates the complex of STAT1 + STAT3.
- SKP2 inhibits CDKN1B by ubiquitination.
- CDKN1B inhibits the complex of CDK4/CDK6 + CCND1/CCND2/CCND3 and the complex of CDK2 + CCNA1 group (CCNA1, CCNA2, CCNE1, CCNE2).
- The complex of CDK2 + CCNA1 group phosphorylates RB1.
- RB1 dissociates from E2F1/E2F2/E2F3.
- The complex of CDK4/CDK6 + CCND1/CCND2/CCND3 phosphorylates RB1.
- CDKN1A inhibits the complex of CDK4/CDK6 + CCND1/CCND2/CCND3 and the complex of CDK2 + CCNA1 group.
- SKP2 activates RB1 by ubiquitination.
- LYN activates the complex of BTK + BLNK.
- LYN indirectly activates LYN.
- The complex of BTK + BLNK activates PLCG2.
- PLCG2 activates D-myo-Inositol 1,4,5-trisphosphate.
- SYK activates the complex of BTK + BLNK.
- SYK indirectly activates SYK.

## Genes
- PIK3CD (123779078): phosphatidylinositol 4,5-bisphosphate 3-kinase catalytic subunit delta isoform isoform X1 [K00922; EC 2.7.1.153]
- PIK3CA (123786407): phosphatidylinositol 4,5-bisphosphate 3-kinase catalytic subunit alpha isoform [K00922; EC 2.7.1.153]
- PIK3CB (123788422): phosphatidylinositol 4,5-bisphosphate 3-kinase catalytic subunit beta isoform isoform X1 [K00922; EC 2.7.1.153]
- ENTPD1 (123783982): ectonucleoside triphosphate diphosphohydrolase 1 [K01510; EC 3.6.1.5]
- ENTPD3 (123792811): ectonucleoside triphosphate diphosphohydrolase 3 [K01510; EC 3.6.1.5]
- ENTPD8 (123796298): ectonucleoside triphosphate diphosphohydrolase 8 isoform X1 [K01510; EC 3.6.1.5]
- APAF1 (123780504): apoptotic protease-activating factor 1 [K02084]
- CDK4 (123787201): cyclin-dependent kinase 4 [K02089; EC 2.7.11.22]
- CDK6 (123789288): cyclin-dependent kinase 6 [K02091; EC 2.7.11.22]
- BAX (123776228): apoptosis regulator BAX isoform X1 [K02159]
- BCL2 (123787450): apoptosis regulator Bcl-2 isoform X1 [K02161]
- CASP3 (123784520): caspase-3 [K02187; EC 3.4.22.56]
- CDK2 (123787272): cyclin-dependent kinase 2 isoform X1 [K02206; EC 2.7.11.22]
- FADD (123778464): FAS-associated death domain protein [K02373]
- NFKB1 (123788912): nuclear factor NF-kappa-B p105 subunit isoform X1 [K02580]
- NFKBIB (123784386): NF-kappa-B inhibitor beta isoform X1 [K02581]
- PIK3R2 (123779926): phosphatidylinositol 3-kinase regulatory subunit beta [K02649]
- PIK3R3 (123793748): phosphatidylinositol 3-kinase regulatory subunit gamma isoform X1 [K02649]
- PIK3R1 (123800228): phosphatidylinositol 3-kinase regulatory subunit alpha isoform X1 [K02649]
- RIPK1 (123801512): receptor-interacting serine/threonine-protein kinase 1 [K02861; EC 2.7.11.1]
- PSMD2 (123778954): 26S proteasome non-ATPase regulatory subunit 2 [K03028]
- PSMD4 (123787716): 26S proteasome non-ATPase regulatory subunit 4 isoform X1 [K03029]
- PSMD14 (123781367): 26S proteasome non-ATPase regulatory subunit 14 [K03030]
- PSMD8 (123784613): 26S proteasome non-ATPase regulatory subunit 8 [K03031]
- PSMD1 (123790079): 26S proteasome non-ATPase regulatory subunit 1 isoform X1 [K03032]
- PSMD3 (123781828): 26S proteasome non-ATPase regulatory subunit 3 [K03033]
- PSMD12 (123802989): 26S proteasome non-ATPase regulatory subunit 12 [K03035]
- PSMD11 (123776907): 26S proteasome non-ATPase regulatory subunit 11 [K03036]
- 123797383: 26S proteasome regulatory subunit N7 [K03037]
- PSMD6 (123798817): 26S proteasome non-ATPase regulatory subunit 6 isoform X1 [K03037]
- PSMD7 (123796376): 26S proteasome non-ATPase regulatory subunit 7 [K03038]
- PSMD13 (123775544): 26S proteasome non-ATPase regulatory subunit 13 isoform X1 [K03039]
- PSMC2 (123789377): 26S proteasome regulatory subunit 7 [K03061]
- PSMC1 (123798900): 26S proteasome regulatory subunit 4 [K03062]
- PSMC4 (123784136): 26S proteasome regulatory subunit 6B [K03063]
- PSMC6 (123800643): 26S proteasome regulatory subunit 10B [K03064]
- PSMC3 (123785025): 26S proteasome regulatory subunit 6A isoform X1 [K03065]
- PSMC5 (123803021): 26S proteasome regulatory subunit 8 isoform X1 [K03066]
- TNF (123791076): tumor necrosis factor [K03156]
- CD40 (123797062): tumor necrosis factor receptor superfamily member 5 isoform X1 [K03160]
- TRADD (123803514): tumor necrosis factor receptor type 1-associated DEATH domain protein isoform X1 [K03171]
- TRAF2 (123796334): TNF receptor-associated factor 2 isoform X1 [K03173; EC 2.3.2.27]
- TRAF3 (123779266): TNF receptor-associated factor 3 [K03174]
- TRAF6 (123799411): TNF receptor-associated factor 6 [K03175; EC 2.3.2.27]
- POLK (123800189): DNA polymerase kappa isoform X1 [K03511; EC 2.7.7.7]
- SKP2 (123785481): S-phase kinase-associated protein 2 [K03875]
- CR2 (123785654): complement receptor type 2 [K04012]
- MYC (123801908): myc proto-oncogene protein [K04377]
- FAS (123795545): tumor necrosis factor receptor superfamily member 6 [K04390]
- RAC1 (123802589): ras-related C3 botulinum toxin substrate 1 [K04392]
- CASP8 (123798200): caspase-8 isoform X1 [K04398; EC 3.4.22.61]
- CASP9 (123777792): caspase-9 isoform X1 [K04399; EC 3.4.22.62]
- GADD45G (123776460): growth arrest and DNA damage-inducible protein GADD45 gamma [K04402]
- GADD45B (123793985): growth arrest and DNA damage-inducible protein GADD45 beta [K04402]
- GADD45A (123795328): growth arrest and DNA damage-inducible protein GADD45 alpha [K04402]
- TAB1 (123780921): TGF-beta-activated kinase 1 and MAP3K7-binding protein 1 isoform X1 [K04403]
- TAB2 (123797428): TGF-beta-activated kinase 1 and MAP3K7-binding protein 2 [K04404]
- MAP3K7 (123798551): mitogen-activated protein kinase kinase kinase 7 isoform X1 [K04427; EC 2.7.11.25]
- MAP2K4 (123792071): dual specificity mitogen-activated protein kinase kinase 4 isoform X1 [K04430; EC 2.7.12.2]
- MAP2K7 (123777544): dual specificity mitogen-activated protein kinase kinase 7 isoform X1 [K04431; EC 2.7.12.2]
- MAP2K3 (123779716): dual specificity mitogen-activated protein kinase kinase 3 [K04432; EC 2.7.12.2]
- MAP2K6 (123803240): dual specificity mitogen-activated protein kinase kinase 6 isoform X1 [K04433; EC 2.7.12.2]
- MAPK10 (123788054): mitogen-activated protein kinase 10 isoform X1 [K04440; EC 2.7.11.24]
- MAPK9 (123790496): mitogen-activated protein kinase 9 isoform X1 [K04440; EC 2.7.11.24]
- MAPK8 (123800287): mitogen-activated protein kinase 8 isoform X1 [K04440; EC 2.7.11.24]
- MAPK13 (123776209): mitogen-activated protein kinase 13 [K04441; EC 2.7.11.24]
- MAPK14 (123776212): mitogen-activated protein kinase 14 isoform X1 [K04441; EC 2.7.11.24]
- MAPK12 (123803776): mitogen-activated protein kinase 12 [K04441; EC 2.7.11.24]
- MAPK11 (123803793): mitogen-activated protein kinase 11 [K04441; EC 2.7.11.24]
- JUN (123795376): transcription factor AP-1 [K04448]
- TP53 (123792132): cellular tumor antigen p53 [K04451]
- AKT2 (123784096): RAC-beta serine/threonine-protein kinase isoform X1 [K04456; EC 2.7.11.1]
- AKT3 (123791373): RAC-gamma serine/threonine-protein kinase isoform X1 [K04456; EC 2.7.11.1]
- AKT1 (123793473): RAC-alpha serine/threonine-protein kinase isoform X1 [K04456; EC 2.7.11.1]
- MAP3K14 (123802960): mitogen-activated protein kinase kinase kinase 14 [K04466; EC 2.7.11.25]
- CHUK (123795860): LOW QUALITY PROTEIN: inhibitor of nuclear factor kappa-B kinase subunit alpha [K04467; EC 2.7.11.10]
- NFKB2 (123795903): nuclear factor NF-kappa-B p100 subunit isoform X1 [K04469]
- CCND1 (123778441): G1/S-specific cyclin-D1 [K04503]
- STAT3 (123781851): signal transducer and activator of transcription 3 isoform X1 [K04692]
- IRF9 (123795756): LOW QUALITY PROTEIN: interferon regulatory factor 9 [K04693]
- BID (123778036): BH3-interacting domain death agonist isoform X1 [K04726]
- MYD88 (123792836): myeloid differentiation primary response protein MyD88 [K04729]
- IRAK4 (123794834): interleukin-1 receptor-associated kinase 4 isoform X1 [K04733; EC 2.7.11.1]
- NFKBIA (123793902): NF-kappa-B inhibitor alpha [K04734]
- RELA (123778302): transcription factor p65 [K04735]
- IFNAR1 (123784206): interferon alpha/beta receptor 1 isoform X1 [K05130]
- IL6 (123788681): interleukin-6 [K05405]
- TBK1 (123787173): serine/threonine-protein kinase TBK1 isoform X1 [K05410; EC 2.7.11.10]
- IRF3 (123776252): interferon regulatory factor 3 isoform X1 [K05411]
- LOC123781241 (123781241): interferon alpha [K05414]
- LOC123781249 (123781249): interferon alpha [K05414]
- LOC123781251 (123781251): interferon alpha [K05414]
- LOC123781252 (123781252): interferon alpha [K05414]
- LOC123781255 (123781255): interferon alpha [K05414]
- LOC123781256 (123781256): interferon alpha [K05414]
- LOC123781260 (123781260): interferon alpha [K05414]
- LOC123781283 (123781283): interferon alpha [K05414]
- LOC123781329 (123781329): interferon alpha [K05414]
- IFNB1 (123781031): interferon beta [K05415]
- TAP1 (123790943): antigen peptide transporter 1 [K05653; EC 7.4.2.14]
- TAP2 (123790946): antigen peptide transporter 2 [K05654; EC 7.4.2.14]
- ITGAL (123784641): integrin alpha-L isoform X1 [K05718]
- LYN (123786722): tyrosine-protein kinase Lyn isoform X1 [K05854; EC 2.7.10.2]
- SYK (123776440): tyrosine-protein kinase SYK isoform X1 [K05855; EC 2.7.10.2]
- PLCG2 (123791349): 1-phosphatidylinositol 4,5-bisphosphate phosphodiesterase gamma-2 isoform X1 [K05859; EC 3.1.4.11]
- NFKBIE (123795053): NF-kappa-B inhibitor epsilon [K05872]
- RBPJ (123793455): recombining binding protein suppressor of hairless isoform X1 [K06053]
- RBPJL (123796937): recombining binding protein suppressor of hairless-like protein [K06053]
- HES1 (123802085): transcription factor HES-1 [K06054]
- SNW1 (123798933): SNW domain-containing protein 1 [K06063]
- NCOR2 (123780067): nuclear receptor corepressor 2 isoform X1 [K06065]
- CIRSR (123794107): CBF1 interacting corepressor [K06066]
- HDAC1 (123782225): histone deacetylase 1 isoform X1 [K06067; EC 3.5.1.98]
- HDAC2 (123792970): histone deacetylase 2 [K06067; EC 3.5.1.98]
- CD44 (123799422): LOW QUALITY PROTEIN: CD44 antigen [K06256]
- CD3D (123792618): T-cell surface glycoprotein CD3 delta chain isoform X1 [K06450]
- CD3E (123792617): T-cell surface glycoprotein CD3 epsilon chain [K06451]
- CD3G (123792619): T-cell surface glycoprotein CD3 gamma chain [K06452]
- CD247 (123792626): T-cell surface glycoprotein CD3 zeta chain isoform X1 [K06453]
- CD19 (123784583): B-lymphocyte antigen CD19 isoform X1 [K06465]
- FCER2 (123777659): low affinity immunoglobulin epsilon Fc receptor [K06468]
- ICAM1 (123777616): intercellular adhesion molecule 1 [K06490]
- CD58 (123795026): CD58 antigen [K06492]
- RB1 (123791847): retinoblastoma-associated protein [K06618]
- E2F3 (123791040): LOW QUALITY PROTEIN: transcription factor E2F3 [K06620]
- CDKN1B (123781751): cyclin-dependent kinase inhibitor 1B [K06624]
- CDKN1A (123779575): cyclin-dependent kinase inhibitor 1 [K06625]
- CCNE1 (123791375): G1/S-specific cyclin-E1 [K06626]
- CCNE2 (123797872): G1/S-specific cyclin-E2 isoform X1 [K06626]
- CCNA1 (123791767): cyclin-A1 [K06627]
- CCNA2 (123793313): cyclin-A2 [K06627]
- MDM2 (123787146): E3 ubiquitin-protein ligase Mdm2 isoform X1 [K06643; EC 2.3.2.27]
- ADRM1 (148108013): 26S proteasome regulatory subunit N13 [K06691]
- 123780238: H-2 class I histocompatibility antigen, Q10 alpha chain-like [K06751]
- 123785045: class I histocompatibility antigen, Gogo-OKO alpha chain-like [K06751]
- 123791023: patr class I histocompatibility antigen, A-2 alpha chain-like [K06751]
- 123791025: LOW QUALITY PROTEIN: class I histocompatibility antigen, Gogo-B*0103 alpha chain-like [K06751]
- 123791026: DLA class I histocompatibility antigen, A9/A9 alpha chain-like isoform X1 [K06751]
- 123791029: DLA class I histocompatibility antigen, A9/A9 alpha chain-like [K06751]
- 123793445: HLA class I histocompatibility antigen, B alpha chain-like [K06751]
- 123794160: uncharacterized protein LOC123794160 [K06751]
- 123790938: HLA class II histocompatibility antigen, DO alpha chain [K06752]
- 123790941: HLA class II histocompatibility antigen, DM alpha chain isoform X1 [K06752]
- 123790942: HLA class II histocompatibility antigen, DM beta chain isoform X1 [K06752]
- 123790948: HLA class II histocompatibility antigen, DO beta chain isoform X1 [K06752]
- 123790949: DLA class II histocompatibility antigen, DR-1 beta chain-like [K06752]
- 123790950: boLa class II histocompatibility antigen, DQB*0101 beta chain [K06752]
- 123790951: SLA class II histocompatibility antigen, DQ haplotype D alpha chain-like [K06752]
- 123790953: DLA class II histocompatibility antigen, DR-1 beta chain [K06752]
- 123790954: HLA class II histocompatibility antigen, DR alpha chain [K06752]
- 123791051: LOW QUALITY PROTEIN: HLA class II histocompatibility antigen, DP alpha 1 chain [K06752]
- 123794091: HLA class II histocompatibility antigen, DQ beta 1 chain-like [K06752]
- 123794092: SLA class II histocompatibility antigen, DQ haplotype D alpha chain-like [K06752]
- IKBKB (123780295): inhibitor of nuclear factor kappa-B kinase subunit beta isoform X1 [K07209; EC 2.7.11.10]
- IKBKG (123791737): NF-kappa-B essential modulator-like [K07210]
- IKBKE (123785662): inhibitor of nuclear factor kappa-B kinase subunit epsilon isoform X1 [K07211; EC 2.7.11.10]
- BTK (123793929): tyrosine-protein kinase BTK isoform X1 [K07370; EC 2.7.10.2]
- BLNK (123783978): B-cell linker protein isoform X1 [K07371]
- VIM (123785729): vimentin [K07606]
- B2M (123776405): beta-2-microglobulin [K08055]
- PDIA3 (123776265): protein disulfide-isomerase A3 [K08056; EC 5.3.4.1]
- CALR (123777718): calreticulin [K08057]
- TAPBP (123790925): TAP binding protein (tapasin) [K08058]
- 123782054: cytochrome c [K08738]
- CYCS (123789159): cytochrome c [K08738]
- 123798082: cytochrome c [K08738]
- RELB (123801972): transcription factor RelB isoform X1 [K09253]
- RUNX3 (123782377): runt-related transcription factor 3 [K09279]
- E2F2 (123782351): transcription factor E2F2 [K09389]
- IRF7 (123775465): interferon regulatory factor 7 [K09447]
- TRAF5 (123785826): TNF receptor-associated factor 5 [K09849]
- DDB2 (123785020): DNA damage-binding protein 2 isoform X1 [K10140]
- CCND2 (123781570): G1/S-specific cyclin-D2 [K10151]
- CCND3 (123779180): G1/S-specific cyclin-D3 isoform X1 [K10152]
- TLR2 (123793207): toll-like receptor 2 [K10159]
- NEDD4 (123787970): E3 ubiquitin-protein ligase NEDD4 isoform X1 [K10591; EC 2.3.2.26]
- SEM1 (123789256): 26S proteasome complex subunit SEM1 [K10881]
- 123796487: 26S proteasome complex subunit SEM1-like [K10881]
- JAK1 (123795350): tyrosine-protein kinase JAK1 [K11217; EC 2.7.10.2]
- JAK3 (123779986): tyrosine-protein kinase JAK3 isoform X1 [K11218; EC 2.7.10.2]
- TYK2 (123777576): non-receptor tyrosine-protein kinase TYK2 isoform X1 [K11219; EC 2.7.10.2]
- STAT1 (123798145): signal transducer and activator of transcription 1-alpha/beta isoform X1 [K11220]
- STAT2 (123787247): signal transducer and activator of transcription 2 isoform X1 [K11221]
- SIN3A (123790664): paired amphipathic helix protein Sin3a [K11644]
- USP7 (123783212): ubiquitin carboxyl-terminal hydrolase 7 isoform X1 [K11838; EC 3.4.19.12]
- TNFAIP3 (123803356): tumor necrosis factor alpha-induced protein 3 isoform X1 [K11859; EC 3.4.19.12]
- ISG15 (123792846): ubiquitin cross-reactive protein [K12159]
- RIGI (123781168): antiviral innate immune response receptor RIG-I isoform X1 [K12646; EC 5.6.2.6]
- MAVS (123799351): mitochondrial antiviral-signaling protein isoform X1 [K12648]
- CXCL10 (123787268): C-X-C motif chemokine 10 [K12671]
- BAK1 (123790912): bcl-2 homologous antagonist/killer [K14021]
- OAS3 (123778492): 2'-5'-oligoadenylate synthase 3-like [K14216; EC 2.7.7.84]
- OAS1 (123778819): 2'-5'-oligoadenylate synthase 1 [K14216; EC 2.7.7.84]
- EIF2AK2 (123799832): interferon-induced, double-stranded RNA-activated protein kinase [K16195; EC 2.7.11.1]
- BCL2L11 (123799764): bcl-2-like protein 11 isoform X1 [K16341]
- E2F1 (123798360): transcription factor E2F1 [K17454]
- SAP30L (123788523): histone deacetylase complex subunit SAP30L [K19202]
- SAP30 (123793582): histone deacetylase complex subunit SAP30 [K19202]
- TAPBPL (123781627): tapasin-related protein isoform X1 [K28445]

The pathway described above: Epstein-Barr virus infection - Ursus americanus (American black bear)
KEGG pathway uar05169
Class: Human Diseases > Infectious disease: viral

Epstein-Barr virus (EBV) is a gamma-herpes virus that widely infects human populations predominantly at an early age but remains mostly asymptomatic. EBV has been linked to a wide spectrum of human malignancies, including nasopharyngeal carcinoma and other hematologic cancers, like Hodgkin's lymphoma, Burkitt's lymphoma (BL), B-cell immunoblastic lymphoma in HIV patients, and posttransplant-associated lymphoproliferative diseases.  EBV has the unique ability to establish life-long latent infection in primary human B lymphocytes. During latent infection, EBV expresses a small subset of genes, including 6 nuclear antigens (EBNA-1, -2, -3A, -3B, -3C, and -LP), 3 latent membrane proteins (LMP-1, -2A, and -2B), 2 small noncoding RNAs (EBER-1 and 2). On the basis of these latent gene expression, three different latency patterns associated with the types of cancers are recognized.
